# Polyketide sugar unit biosynthesis - Agromyces badenianii
KEGG pathway agm00523
Organism: Agromyces badenianii (Prokaryotes > Bacteria > Actinomycetota > Agromyces)
The steps and any description are KEGG's general ones. This genome's genes are matched to them by orthology.
Class: Metabolism > Metabolism of terpenoids and polyketides

## dTDP-L-Rha biosynthesis, Glc-1P => dTDP-L-Rha (module M00793, complete in this genome)
(1) D-Glucose 1-phosphate => dTDP-glucose. dTTP + D-Glucose 1-phosphate <=> Diphosphate + dTDP-glucose (R02328, EC 2.7.7.24). Catalysed by glucose-1-phosphate thymidylyltransferase: rfbA (DCE93_09785).
(2) dTDP-glucose => dTDP-4-oxo-6-deoxy-D-glucose. dTDP-glucose <=> dTDP-4-oxo-6-deoxy-D-glucose + H2O (R06513, EC 4.2.1.46). Catalysed by dTDP-glucose 4,6-dehydratase: rfbB (DCE93_09800).
(3) dTDP-4-oxo-6-deoxy-D-glucose <=> dTDP-4-dehydro-beta-L-rhamnose (R06514, EC 5.1.3.13). Catalysed by dTDP-4-dehydrorhamnose 3,5-epimerase: DCE93_09790.
(4) dTDP-4-dehydro-beta-L-rhamnose => dTDP-L-rhamnose. dTDP-L-rhamnose + NADP+ <=> dTDP-4-dehydro-beta-L-rhamnose + NADPH + H+ (R02777, EC 1.1.1.133). Catalysed by dTDP-4-dehydrorhamnose reductase: rfbD (DCE93_09805).

## Compounds on the reference map, across all species
D-Glucose 1-phosphate; dTDP-4-dehydro-beta-L-rhamnose; dTDP-glucose; dTDP-6-deoxy-beta-L-talose; dTDP-L-rhamnose; dTDP-4-amino-4,6-dideoxy-D-glucose; dTDP-D-glucuronate; dTDP-3,4-dioxo-2,6-dideoxy-D-glucose; dTDP-D-fucose; dTDP-4-dimethylamino-4,6-dideoxy-5-C-methyl-D-allose; dTDP-4-oxo-5-C-methyl-L-rhamnose; dTDP-4-amino-4,6-dideoxy-5-C-methyl-D-allose; dTDP-4-oxo-6-deoxy-D-glucose; dTDP-3-oxo-6-deoxy-D-glucose; dTDP-3-oxo-4,6-dideoxy-D-glucose; dTDP-3-amino-3,4,6-trideoxy-D-glucose; dTDP-D-desosamine; dTDP-6-deoxy-D-allose; dTDP-3-methyl-4-oxo-2,6-dideoxy-L-allose; dTDP-L-mycarose; Maltol; dTDP-L-megosamine; dTDP-L-olivose; dTDP-L-oleandrose; dTDP-4-oxo-2,6-dideoxy-D-glucose; dTDP-3-amino-3,6-dideoxy-D-glucose; dTDP-4-oxo-6-deoxy-D-allose; dTDP-4-oxo-2,6-dideoxy-L-mannose; dTDP-4-oxo-2,6-dideoxy-D-allose; dTDP-D-mycaminose; dTDP-3-amino-2,3,6-trideoxy-4-keto-D-glucose; dTDP-5-dimethyl-L-lyxose; dTDP-3-oxo-2,6-dideoxy-D-glucose; dTDP-2,6-dideoxy-D-kanosamine; dTDP-D-angolosamine; dTDP-4-oxo-2,3,6-trideoxy-D-glucose; dTDP-4-amino-2,3,4,6-tetradeoxy-D-glucose; dTDP-D-forosamine; dTDP-3-methyl-4-oxo-2,6-dideoxy-D-glucose; dTDP-3-amino-3,6-dideoxy-alpha-D-galactopyranose; dTDP-3-dimethylamino-3,6-dideoxy-alpha-D-galactopyranose; dTDP-3-dehydro-6-deoxy-alpha-D-galactopyranose; dTDP-3-acetamido-3,6-dideoxy-alpha-D-galactopyranose; dTDP-alpha-D-fucofuranose; dTDP-3-O-methyl-4-oxo-2,6-dideoxy-L-mannose; dTDP-3-N,N-dimethylamino-2,3,6-trideoxy-4-keto-D-glucose; dTDP-3-N,N-dimethylamino-4-oxo-2,3,6-trideoxy-L-allose; dTDP-4-hydroxyamino-4,6-dideoxy-alpha-D-glucose; dTDP-4-deoxy-4-thio-alpha-D-digitoxose; dTDP-3-O-methyl-beta-L-rhamnose; dTDP-4-oxo-alpha-D-xylose; dTDP-4-oxo-2-deoxy-alpha-D-pentos-2-ene; dTDP-4-oxo-2-deoxy-beta-L-xylose; dTDP-4-amino-2,4-dideoxy-beta-L-xylose; dTDP-4-methylamino-2,4-dideoxy-beta-L-xylose; dTDP-4-ethylamino-3-O-methyl-2,4-dideoxy-L-threo-pentopyranose; dTDP-3-methyl-4-oxo-alpha-D-ribopyranose; dTDP-madurosamine

## Modules complete in this genome
  dTDP-L-Rha biosynthesis, Glc-1P => dTDP-L-Rha (M00793)

## Related pathways
  Novobiocin biosynthesis; Amino sugar and nucleotide sugar metabolism; Streptomycin biosynthesis; Biosynthesis of enediyne antibiotics
